Organism: Punica granatum
Source: MapMan bin assignment (PLAZA 5.0)

Component POLD2 (1):
PGR142G1378

Component POLD3 (1):
PGR083G1533

Component POLD4 (1):
PGR004G2648

MapMan bin: Cell cycle organisation > DNA replication > elongation > DNA polymerase delta complex
Identifier: 13.2.3.2
Parent bin: Cell cycle organisation > DNA replication > elongation
Child terms with annotated genes: Cell cycle organisation > DNA replication > elongation > DNA polymerase delta complex > component POLD2 (1); Cell cycle organisation > DNA replication > elongation > DNA polymerase delta complex > component POLD3 (1); Cell cycle organisation > DNA replication > elongation > DNA polymerase delta complex > component POLD4 (1)
